Protein lipoylation via exogenous pathway in Baia soyae

Class: Protein modification. Proteins placed by automatic annotation (unreviewed entries).

Sub-pathway: protein N(6)-(lipoyl)lysine from lipoate
Step 1 of 2: lipoate--protein ligase (EC 6.3.1.20). Genes: EDD57_1832 (A0A4R2RLU6)
  L-lysyl-[lipoyl-carrier protein] + (R)-lipoate + ATP = N(6)-[(R)-lipoyl]-L-lysyl-[lipoyl-carrier protein] + AMP + diphosphate + H(+) [RHEA:49288]
